Peptidoglycan biosynthesis in Bullifex porci

Class: Cell wall biogenesis. Proteins placed by automatic annotation (unreviewed entries).

Member: D-alanine--D-alanine ligase (EC 6.3.2.4). Genes: ddl (FYJ80_00935, A0A7X2PAN3)
  2 D-alanine + ATP = D-alanyl-D-alanine + ADP + phosphate + H(+) [RHEA:11224]
Member: UDP-N-acetylmuramate dehydrogenase (EC 1.3.1.98). Genes: murB (FYJ80_07735, A0A7X2TS04)
  UDP-N-acetyl-alpha-D-muramate + NADP(+) = UDP-N-acetyl-3-O-(1-carboxyvinyl)-alpha-D-glucosamine + NADPH + H(+) [RHEA:12248]
Member: UDP-N-acetylglucosamine 1-carboxyvinyltransferase (EC 2.5.1.7). Genes: murA (FYJ80_05485, A0A7X2TRK8)
  phosphoenolpyruvate + UDP-N-acetyl-alpha-D-glucosamine = UDP-N-acetyl-3-O-(1-carboxyvinyl)-alpha-D-glucosamine + phosphate [RHEA:18681]
Member: UDP-N-acetylmuramoyl-tripeptide--D-alanyl-D-alanine ligase (EC 6.3.2.10). Genes: FYJ80_05790 (A0A7X2TQA5)
  D-alanyl-D-alanine + UDP-N-acetyl-alpha-D-muramoyl-L-alanyl-gamma-D-glutamyl-meso-2,6-diaminopimelate + ATP = UDP-N-acetyl-alpha-D-muramoyl-L-alanyl-gamma-D-glutamyl-meso-2,6-diaminopimeloyl-D-alanyl-D-alanine + ADP + phosphate + H(+) [RHEA:28374]
Member: undecaprenyldiphospho-muramoylpentapeptide beta-N-acetylglucosaminyltransferase (EC 2.4.1.227). Genes: murG (FYJ80_05705, A0A7X2TQA2)
  di-trans,octa-cis-undecaprenyl diphospho-N-acetyl-alpha-D-muramoyl-L-alanyl-D-glutamyl-meso-2,6-diaminopimeloyl-D-alanyl-D-alanine + UDP-N-acetyl-alpha-D-glucosamine = di-trans,octa-cis-undecaprenyl diphospho-[N-acetyl-alpha-D-glucosaminyl-(1->4)]-N-acetyl-alpha-D-muramoyl-L-alanyl-D-glutamyl-meso-2,6-diaminopimeloyl-D-alanyl-D-alanine + UDP + H(+) [RHEA:31227]
Other members. Genes: murE (FYJ80_00940, A0A7X2PAL5)
